Butanoate metabolism - Calditerrivibrio nitroreducens
KEGG pathway cni00650
Organism: Calditerrivibrio nitroreducens (Prokaryotes > Bacteria > Deferribacterota > Calditerrivibrio)
The steps and any description are KEGG's general ones. This genome's genes are matched to them by orthology.
Class: Metabolism > Carbohydrate metabolism

Reactions
* Acetyl-CoA <=> Acetoacetyl-CoA. 2 Acetyl-CoA <=> CoA + Acetoacetyl-CoA (R00238, EC 2.3.1.9). Catalysed by acetyl-CoA C-acetyltransferase: Calni_1354.
* Butanoyl-CoA <=> Butanoylphosphate. Butanoyl-CoA + Orthophosphate <=> CoA + Butanoylphosphate (R01174, EC 2.3.1.19). Catalysed by phosphate butyryltransferase: Calni_0776.
* Butanoyl-CoA => Crotonoyl-CoA. Butanoyl-CoA + FAD <=> FADH2 + Crotonoyl-CoA (R01175, EC 1.3.8.1). Catalysed by butyryl-CoA dehydrogenase: Calni_0343.
* Butanoic acid <=> Butanoylphosphate. ATP + Butanoic acid <=> ADP + Butanoylphosphate (R01688, EC 2.7.2.7). Catalysed by butyrate kinase: Calni_0775.
* Crotonoyl-CoA <=> (S)-3-Hydroxybutanoyl-CoA. (S)-3-Hydroxybutanoyl-CoA <=> Crotonoyl-CoA + H2O (R03026, EC 4.2.1.150). Catalysed by short-chain-enoyl-CoA hydratase: Calni_0342, Calni_1274.
* (S)-3-Hydroxybutanoyl-CoA <=> Acetoacetyl-CoA. (S)-3-Hydroxybutanoyl-CoA + NAD+ <=> Acetoacetyl-CoA + NADH + H+ (R01975, EC 1.1.1.35). Catalysed by 3-hydroxyacyl-CoA dehydrogenase: Calni_0350.

Other genes on the map
* Calni_1264: succinate dehydrogenase subunit
* Calni_1263: succinate dehydrogenase subunit
* Calni_1266: succinate dehydrogenase subunit
